Nutrient uptake > nitrogen assimilation > glutamate deamination
Asparagus officinalis, MapMan bin assignment (PLAZA 5.0)

Identifier: 25.1.5
Parent bin: Nutrient uptake > nitrogen assimilation
Child terms with annotated genes: Nutrient uptake > nitrogen assimilation > glutamate deamination > glutamate dehydrogenase (3)

Nutrient uptake > nitrogen assimilation > glutamate deamination > glutamate dehydrogenase (3):
evm.TU.AsparagusV1_01.310.V1.1, evm.TU.AsparagusV1_03.502.V1.1, evm.TU.AsparagusV1_10.819.V1.1
